EMBL GEMs Ruminococcaceae bacterium KHP2: Citric Acid Cycle
Organism: Ruminococcaceae bacterium KHP2
8 reactions and 6 genes.
The model file names no subsystems; reactions are grouped by the subsystem or pathway that their identifiers have in BiGG, VMH, KEGG or MetaCyc, so a group may be only a fragment of its pathway.

- Fumarate + H2O <-> L-Malate in the cytosol. Fumarase (EC 4.2.1.2), encoded by WP_084329843.1.
- L-Malate + NAD+ <-> H+ + NADH + Oxaloacetate in the cytosol. Malate dehydrogenase (EC 1.1.1.37), encoded by WP_028513677.1.
- Acetyl-CoA + H2O + Oxaloacetate -> Citrate + CoA + H+ in the cytosol. Citrate synthase (EC 2.3.3.3), encoded by WP_084328804.1 or WP_084329437.1.
- Citrate <-> Isocitrate in the cytosol. Aconitase (EC 4.2.1.3), encoded by WP_084329436.1.
- Cis-Aconitate + H2O <-> Isocitrate in the cytosol. Aconitase (half-reaction B, Isocitrate hydro-lyase) (EC 4.2.1.3), encoded by WP_084329436.1.
- Isocitrate + NADP+ <-> 2-Oxoglutarate + CO2 + NADPH in the cytosol. Isocitrate dehydrogenase (NADP) (EC 1.1.1.42), encoded by WP_037273556.1.
- 2-Oxoglutarate + CoA + NAD+ -> CO2 + NADH + Succinyl-CoA in the cytosol. 2-Oxogluterate dehydrogenase (EC 2.3.1.61), no gene assigned.
- Citrate <-> Cis-Aconitate + H2O in the cytosol. Aconitase (half-reaction A, Citrate hydro-lyase) (EC 4.2.1.3), encoded by WP_084329436.1.

Genes: WP_084329436.1, WP_084328804.1, WP_084329437.1, WP_084329843.1, WP_037273556.1, WP_028513677.1